N(7)-methylguanine-tRNA biosynthesis in Bos mutus

Class: tRNA modification. Proteins placed by automatic annotation (unreviewed entries).

Member: tRNA (guanine(46)-N(7))-methyltransferase (EC 2.1.1.33). Genes: METTL1 (E5288_WYG008120, A0A6B0S0W0)
  guanosine(46) in tRNA + S-adenosyl-L-methionine = N(7)-methylguanosine(46) in tRNA + S-adenosyl-L-homocysteine [RHEA:42708]
Other members. Genes: E5288_WYG010933 (A0A6B0QWQ6)
